Cell cycle organisation > germline development > embryogenesis > E3 ubiquitin protein ligase (RHF)
Sequoiadendron giganteum, MapMan bin assignment (PLAZA 5.0)

Identifier: 13.7.4.4
Parent bin: Cell cycle organisation > germline development > embryogenesis

Genes assigned to this bin (2):
- SEGI_09281
- SEGI_35253
